Urea cycle in Trichophyton verrucosum HKI 0517

Class: Nitrogen metabolism. Proteins placed by automatic annotation (unreviewed entries).

Sub-pathway: L-ornithine and urea from L-arginine
Step 1 of 1: arginase (EC 3.5.3.1). Genes: TRV_05611 (D4DEP2)
  L-arginine + H2O = urea + L-ornithine [RHEA:20569]
